MapMan bin: Vesicle trafficking > exocytic trafficking > secretory vesicle trafficking > membrane trafficking factor (GFS9)
Species: Lotus japonicus
Database: MapMan bin assignment (MapMan store resource 543)
Identifier: 22.4.3.1
Parent bin: Vesicle trafficking > exocytic trafficking > secretory vesicle trafficking

Genes assigned to this bin (3):
- lotjagi4g1v0306600
- lotjagi5g1v0103100
- lotjagi6g1v0234300
